Target: Commd3
Organism: Rattus norvegicus (translated from human by orthology)
Evidence: text mining, prediction, high-throughput screens or automatic expansion of pathway diagrams; not curated as such by hand
Identifier: Q6P9U3
Protein name: COMM domain-containing protein 3

Text-mined or predicted regulation:
Transcription factors without a cited paper, each regulates transcription of Commd3: A0A8I5ZMQ8, E2f4, Egr1, Ets1, Fos, Foxa1, Gata2, Gata3 [PAZAR, DoRothEA confidence D]; A6KIC0, Tgif2 [ReMap, DoRothEA confidence D]